Tyrosine, Tryptophan, and Phenylalanine Metabolism in Campylobacter insulaenigrae NCTC 12927
Subsystem of EMBL GEMs Campylobacter insulaenigrae NCTC 12927, a genome-scale metabolic model of Campylobacter insulaenigrae NCTC 12927. It holds 18 reactions and 15 genes.
The model file names no subsystems; reactions are grouped by the subsystem or pathway that their identifiers have in BiGG, VMH, KEGG or MetaCyc, so a group may be only a fragment of its pathway.

reaction | equation | compartment | EC | gene rule | PMID
3-deoxy-D-arabino-heptulosonate 7-phosphate synthetase | D-Erythrose 4-phosphate + H2O + Phosphoenolpyruvate → 2-Dehydro-3-deoxy-D-arabino-heptonate 7-phosphate + Phosphate | cytosol | 2.5.1.54 | CINS_RS04750 [WP_039650307_1] | -
3-dehydroquinate synthase | 2-Dehydro-3-deoxy-D-arabino-heptonate 7-phosphate → 3-Dehydroquinate + Phosphate | cytosol | 4.2.3.4 | aroB [WP_039649835_1] | -
3-dehydroquinate dehydratase, irreversible | 3-Dehydroquinate → 3-Dehydroshikimate + H2O | cytosol | 4.2.1.10 | aroQ [WP_039649129_1] | -
Shikimate dehydrogenase | 3-Dehydroshikimate + H+ + NADPH ⇌ NADP+ + Shikimate | cytosol | 1.1.1.282 | CINS_RS02790 [WP_039649657_1] | -
Shikimate kinase | ATP + Shikimate → ADP + H+ + Shikimate 5-phosphate | cytosol | 2.7.1.71 | CINS_RS02290 [WP_039649490_1] | -
3-phosphoshikimate 1-carboxyvinyltransferase | Phosphoenolpyruvate + Shikimate 5-phosphate ⇌ 5-O-(1-Carboxyvinyl)-3-phosphoshikimate + Phosphate | cytosol | 2.5.1.19 | aroA [WP_039650631_1] | -
Chorismate synthase | 5-O-(1-Carboxyvinyl)-3-phosphoshikimate → Chorismate + Phosphate | cytosol | 4.2.3.5 | aroC [WP_039651101_1] | -
Anthranilate synthase | Chorismate + L-Glutamine → Anthranilate + L-Glutamate + H+ + Pyruvate | cytosol | 4.1.3.27 | CINS_RS04735 [WP_039650304_1] | -
Anthranilate phosphoribosyltransferase | Anthranilate + 5-Phospho-alpha-D-ribose 1-diphosphate → Diphosphate + N-(5-Phospho-D-ribosyl)anthranilate | cytosol | 2.4.2.18 | CINS_RS04735 [WP_039650304_1] | -
Phosphoribosylanthranilate isomerase (irreversible) | N-(5-Phospho-D-ribosyl)anthranilate → 1-(2-Carboxyphenylamino)-1-deoxy-D-ribulose 5-phosphate | cytosol | 5.3.1.24 | CINS_RS04450 [WP_039650205_1] | -
Indole-3-glycerol-phosphate synthase | 1-(2-Carboxyphenylamino)-1-deoxy-D-ribulose 5-phosphate + H+ → C'-(3-Indolyl)-glycerol 3-phosphate + CO2 + H2O | cytosol | 4.1.1.48 | CINS_RS04450 [WP_039650205_1] | -
Tryptophan synthase (indoleglycerol phosphate) | C'-(3-Indolyl)-glycerol 3-phosphate → Glyceraldehyde 3-phosphate + Indole | cytosol | 4.2.1.20 | - | -
Tryptophan synthase (indole) | Indole + L-Serine → H2O + L-Tryptophan | cytosol | 4.2.1.20 | trpB [WP_039650861_1] | -
Phenylalanine transaminase | 2-Oxoglutarate + L-Phenylalanine ⇌ L-Glutamate + Phenylpyruvate | cytosol | 2.6.1.9 | CINS_RS02525 [WP_039649574_1] or hisC [WP_039650879_1] or ilvE [WP_039650954_1] | -
Tyrosine transaminase | 2-Oxoglutarate + L-Tyrosine ⇌ 3-(4-Hydroxyphenyl)pyruvate + L-Glutamate | cytosol | 2.6.1.1, 2.6.1.5, 2.6.1.57 | CINS_RS02525 [WP_039649574_1] or hisC [WP_039650879_1] | -
Chorismate mutase | Chorismate → Prephenate | cytosol | 5.4.99.5 | CINS_RS06510 [WP_039650881_1] | -
Prephenate dehydrogenase | NAD+ + Prephenate → 3-(4-Hydroxyphenyl)pyruvate + CO2 + NADH | cytosol | 1.3.1.12 | CINS_RS01030 [WP_039649106_1] | -
Prephenate dehydratase | H+ + Prephenate → CO2 + H2O + Phenylpyruvate | cytosol | 4.2.1.91 | CINS_RS06510 [WP_039650881_1] | -

Genes: CINS_RS04735, CINS_RS06510, aroC, CINS_RS04750, aroB, aroQ, CINS_RS04450, CINS_RS02525, hisC, ilvE, CINS_RS01030, aroA, CINS_RS02790, CINS_RS02290, trpB